# Chromatin organisation > DNA methylation > ROS1-mediated DNA demethylation > ROS1-recruitment complex > component IDM1

Organism: Lotus japonicus
Source: MapMan bin assignment (PLAZA 5.0)

Genes assigned to this bin (1):
- Lj3g0018614

Identifier: 12.5.3.2.2
Parent bin: Chromatin organisation > DNA methylation > ROS1-mediated DNA demethylation > ROS1-recruitment complex
